# Cellular respiration > tricarboxylic acid cycle > succinate dehydrogenase complex > components > component SDH6

Organism: Marchantia polymorpha
Source: MapMan bin assignment (MapMan store resource 538)

Genes assigned to this bin (1):
- mapoly0024s0049

Identifier: 2.3.6.1.6
Parent bin: Cellular respiration > tricarboxylic acid cycle > succinate dehydrogenase complex > components
